Organism: Anacardium occidentale
Source: CashewCyc enzyme list, placed on PMN pathways by enzyme name (computationally predicted pathway/genome database)

Reactions in order:
1. 2 superoxide + 2 H+ => hydrogen peroxide + dioxygen (EC 1.15.1.1; location: periplasm (sensu Gram-negative Bacteria), cytosol)
   enzyme: superoxide dismutase, encoded by Anaoc.0010s1122, Anaoc.0697s0013, Anaoc.0003s0649, Anaoc.0008s0838, Anaoc.0011s0940, Anaoc.0006s1247, Anaoc.0016s1010, Anaoc.0005s1401, Anaoc.0005s1868, Anaoc.0005s1577
2. 2 hydrogen peroxide => 2 H2O + dioxygen (EC 1.11.1.6, 1.11.1.21; location: periplasm (sensu Gram-negative Bacteria), cytosol)
   enzyme: catalase, encoded by Anaoc.0009s0162, Anaoc.0009s0164, Anaoc.1503s0001, Anaoc.0012s0970
3. hydrogen peroxide + Fe2+ => hydroxyl radical + OH- + Fe3+ (spontaneous)
   follows step 1
4. 2 glutathione + hydrogen peroxide => glutathione disulfide + 2 H2O (EC 1.11.1.9)
   enzyme: glutathione peroxidase, encoded by Anaoc.0002s1312, Anaoc.0002s1313, Anaoc.0004s0793, Anaoc.0700s0005, Anaoc.0006s0098, Anaoc.0019s0077, Anaoc.0004s2037, Anaoc.0004s2036, Anaoc.0013s0123, Anaoc.1018s0005, Anaoc.1018s0006, Anaoc.1018s0007, Anaoc.1018s0008, Anaoc.0862s0008, Anaoc.0004s2038, Anaoc.0004s0785, Anaoc.0004s2039, Anaoc.0016s1325, Anaoc.0016s1358, Anaoc.0016s1340, Anaoc.0015s0044
   follows step 1

Genes (35): Anaoc.0010s1122, Anaoc.0697s0013, Anaoc.0003s0649, Anaoc.0008s0838, Anaoc.0011s0940, Anaoc.0006s1247, Anaoc.0016s1010, Anaoc.0005s1401, Anaoc.0005s1868, Anaoc.0005s1577, Anaoc.0009s0162, Anaoc.0009s0164, Anaoc.1503s0001, Anaoc.0012s0970, Anaoc.0002s1312, Anaoc.0002s1313, Anaoc.0004s0793, Anaoc.0700s0005, Anaoc.0006s0098, Anaoc.0019s0077, Anaoc.0004s2037, Anaoc.0004s2036, Anaoc.0013s0123, Anaoc.1018s0005, Anaoc.1018s0006, Anaoc.1018s0007, Anaoc.1018s0008, Anaoc.0862s0008, Anaoc.0004s2038, Anaoc.0004s0785, Anaoc.0004s2039, Anaoc.0016s1325, Anaoc.0016s1358, Anaoc.0016s1340, Anaoc.0015s0044

The pathway described above is: reactive oxygen species degradation

Identifier: DETOX1-PWY-1
Synonyms: removal of superoxide radicals
Pathway class: Reactive Oxygen Species Degradation
Sub-pathways: superoxide radicals degradation
Evidence in the reference record: computational
